Gluconeogenesis in Nocardioides perillae

Class: Carbohydrate biosynthesis. Proteins placed by automatic annotation (unreviewed entries).

Member: phosphoenolpyruvate carboxykinase (GTP) (EC 4.1.1.32). Genes: pckG (BJ989_000625, A0A7Y9RPT0)
  oxaloacetate + GTP = phosphoenolpyruvate + GDP + CO2 [RHEA:10388]
Member: fructose-bisphosphatase (EC 3.1.3.11). Genes: BJ989_003037 (A0A7Y9RXU8)
  beta-D-fructose 1,6-bisphosphate + H2O = beta-D-fructose 6-phosphate + phosphate [RHEA:11064]
Member: pyruvate, water dikinase (EC 2.7.9.2). Genes: BJ989_000640 (A0A7Y9RPT8)
  pyruvate + ATP + H2O = phosphoenolpyruvate + AMP + phosphate + 2 H(+) [RHEA:11364]
Member: triose-phosphate isomerase (EC 5.3.1.1). Genes: tpiA (BJ989_002085, A0A7Y9UMU9)
  D-glyceraldehyde 3-phosphate = dihydroxyacetone phosphate [RHEA:18585]
Member: pyruvate carboxylase (EC 6.4.1.1). Genes: BJ989_001460 (A0A7Y9RTR7)
  hydrogencarbonate + pyruvate + ATP = oxaloacetate + ADP + phosphate + H(+) [RHEA:20844]
